Organism: Solanum lycopersicum
Source: PlantRegMap
Method: promoter scan with the factor's binding motif, no further support

Genes with the motif in their promoter (1624):
ABCB13, ABCB14, ABCG9, ABCI5, ABCI6, AdBiL, AGO10, ARF12, ARF17, ARF19B, C5-SD, CycA3, DNAJ, ER1, ER5, ERF-D2, ERF-F6, ERF4, ETR2, G, GH3-3, lanceolate, LAX1, MADS1, MIOX,
MKS2, mMDH2, MTS1, NAC4, NDK, NHX1, ODC, p69d, PCL1, PDH, PHO1-5, PIP1-7, PMM, PT3, PYL9, pyrB, RAN2A, sbt4d, SERK3A, SGT1, SIZ1, Solyc00g005040.2, Solyc00g005060.1, Solyc00g005130.1, Solyc00g006090.1,
Solyc00g006470.1, Solyc00g006500.1, Solyc00g006510.1, Solyc00g006650.1, Solyc00g006660.1, Solyc00g006680.1, Solyc00g006690.2, Solyc00g006700.1, Solyc00g007290.1, Solyc00g007960.1, Solyc00g008000.1, Solyc00g008070.1, Solyc00g008080.1, Solyc00g008130.1, Solyc00g008260.1, Solyc00g008270.1, Solyc00g008570.2, Solyc00g008900.1, Solyc00g008910.1, Solyc00g008920.1, Solyc00g009040.2, Solyc00g009110.2, Solyc00g009650.1, Solyc00g009660.1, Solyc00g009770.1,
Solyc00g009790.1, Solyc00g010100.1, Solyc00g010110.1, Solyc00g010420.1, Solyc00g010530.1, Solyc00g010540.1, Solyc00g010930.1, Solyc00g011180.1, Solyc00g012090.1, Solyc00g012440.1, Solyc00g012800.1, Solyc00g012900.1, Solyc00g013160.1, Solyc00g013170.1, Solyc00g013320.1, Solyc00g013770.1, Solyc00g014800.1, Solyc00g014970.1, Solyc00g015610.1, Solyc00g015720.1, Solyc00g015750.1, Solyc00g016790.1, Solyc00g017230.1, Solyc00g017900.1, Solyc00g019620.1,
Solyc00g020950.1, Solyc00g020980.1, Solyc00g022920.1, Solyc00g023270.1, Solyc00g024170.1, Solyc00g024670.1, Solyc00g025540.1, Solyc00g026860.1, Solyc00g026900.1, Solyc00g027970.1, Solyc00g027980.1, Solyc00g028090.1, Solyc00g028120.1, Solyc00g028520.1, Solyc00g028530.1, Solyc00g028540.1, Solyc00g028550.1, Solyc00g028560.1, Solyc00g028760.1, Solyc00g029060.1, Solyc00g029070.1, Solyc00g029800.1, Solyc00g030210.1, Solyc00g031020.1, Solyc00g031030.1,
Solyc00g031040.1, Solyc00g031050.1, Solyc00g031060.1, Solyc00g031360.1, Solyc00g031370.1, Solyc00g031380.1, Solyc00g031490.1, Solyc00g031500.1, Solyc00g031710.1, Solyc00g031720.1, Solyc00g031730.1, Solyc00g033870.1, Solyc00g033890.1, Solyc00g034000.1, Solyc00g038390.1, Solyc00g041190.1, Solyc00g041210.1, Solyc00g041220.1, Solyc00g042120.1, Solyc00g042130.1, Solyc00g044750.1, Solyc00g049920.1, Solyc00g050020.1, Solyc00g050030.1, Solyc00g055940.1,
Solyc00g055950.1, Solyc00g055960.1, Solyc00g058280.1, Solyc00g065510.1, Solyc00g065630.1, Solyc00g068970.2, Solyc00g068980.1, Solyc00g069680.1, Solyc00g071590.1, Solyc00g074830.1, Solyc00g080550.1, Solyc00g082550.1, Solyc00g085780.1, Solyc00g088090.1, Solyc00g088190.1, Solyc00g088200.1, Solyc00g088210.1, Solyc00g090120.1, Solyc00g090130.1, Solyc00g090630.1, Solyc00g092870.1, Solyc00g092880.1, Solyc00g092890.1, Solyc00g099460.1, Solyc00g099470.1,
Solyc00g099570.1, Solyc00g102000.1, Solyc00g104200.1, Solyc00g104310.1, Solyc00g104330.1, Solyc00g104630.1, Solyc00g104730.1, Solyc00g109850.1, Solyc00g110060.1, Solyc00g110070.1, Solyc00g111370.1, Solyc00g112500.1, Solyc00g112700.1, Solyc00g112820.1, Solyc00g113730.1, Solyc00g113740.1, Solyc00g120120.1, Solyc00g120830.1, Solyc00g121230.1, Solyc00g121730.1, Solyc00g123030.1, Solyc00g124840.1, Solyc00g124850.1, Solyc00g126420.1, Solyc00g126430.1,
Solyc00g126440.1, Solyc00g127540.1, Solyc00g127550.1, Solyc00g129670.1, Solyc00g130180.1, Solyc00g130190.1, Solyc00g130810.1, Solyc00g133710.1, Solyc00g134830.1, Solyc00g134840.1, Solyc00g135040.1, Solyc00g135050.1, Solyc00g135060.1, Solyc00g139760.1, Solyc00g145170.1, Solyc00g153980.1, Solyc00g180840.1, Solyc00g181250.2, Solyc00g185850.1, Solyc00g217960.1, Solyc00g257110.2, Solyc00g286020.1, Solyc00g287330.1, Solyc00g323130.2, Solyc01g005250.2,
Solyc01g005390.2, Solyc01g005440.2, Solyc01g005840.2, Solyc01g006000.2, Solyc01g006200.2, Solyc01g006280.2, Solyc01g006680.2, Solyc01g006700.2, Solyc01g006710.2, Solyc01g006720.2, Solyc01g006960.2, Solyc01g006980.2, Solyc01g007110.2, Solyc01g007180.2, Solyc01g007880.2, Solyc01g007930.2, Solyc01g008090.2, Solyc01g008310.2, Solyc01g008340.2, Solyc01g008520.2, Solyc01g008810.2, Solyc01g009450.2, Solyc01g009530.1, Solyc01g009610.2, Solyc01g009770.2,
Solyc01g009910.1, Solyc01g010540.2, Solyc01g010610.1, Solyc01g010980.1, Solyc01g010990.2, Solyc01g011270.1, Solyc01g011420.1, Solyc01g014470.1, Solyc01g014560.2, Solyc01g014600.1, Solyc01g014620.1, Solyc01g015000.2, Solyc01g016390.2, Solyc01g016450.1, Solyc01g016720.2, Solyc01g016770.1, Solyc01g016850.1, Solyc01g016880.1, Solyc01g016910.1, Solyc01g017560.1, Solyc01g017590.1, Solyc01g017950.1, Solyc01g018010.1, Solyc01g020110.1, Solyc01g020330.2,
Solyc01g020410.1, Solyc01g021700.1, Solyc01g021720.1, Solyc01g022760.1, Solyc01g022780.1, Solyc01g028970.1, Solyc01g044290.1, Solyc01g044520.1, Solyc01g044540.1, Solyc01g049920.1, Solyc01g056370.2, Solyc01g056640.1, Solyc01g056740.1, Solyc01g056890.1, Solyc01g056900.1, Solyc01g056910.1, Solyc01g057600.2, Solyc01g058300.1, Solyc01g058320.2, Solyc01g058500.2, Solyc01g058600.1, Solyc01g058660.1, Solyc01g060380.1, Solyc01g065710.2, Solyc01g066170.1,
Solyc01g066590.2, Solyc01g066630.1, Solyc01g067340.1, Solyc01g067650.1, Solyc01g067790.2, Solyc01g068120.2, Solyc01g068640.2, Solyc01g073710.2, Solyc01g079090.2, Solyc01g079230.2, Solyc01g080170.2, Solyc01g081030.2, Solyc01g086650.2, Solyc01g086690.2, Solyc01g086770.1, Solyc01g087080.2, Solyc01g087500.2, Solyc01g087600.2, Solyc01g087620.2, Solyc01g087930.1, Solyc01g088440.2, Solyc01g088450.2, Solyc01g088770.2, Solyc01g089930.1, Solyc01g090220.2,
Solyc01g090850.2, Solyc01g091950.2, Solyc01g094210.2, Solyc01g094510.1, Solyc01g094540.2, Solyc01g094620.2, Solyc01g094760.2, Solyc01g094930.2, Solyc01g095360.2, Solyc01g095710.2, Solyc01g095790.2, Solyc01g095800.2, Solyc01g096580.2, Solyc01g096590.2, Solyc01g096980.1, Solyc01g097440.2, Solyc01g097640.2, Solyc01g097740.2, Solyc01g097900.1, Solyc01g098130.2, Solyc01g098310.1, Solyc01g098450.2, Solyc01g098540.2, Solyc01g098750.2, Solyc01g098870.2,
Solyc01g099490.1, Solyc01g100620.1, Solyc01g100950.2, Solyc01g102280.2, Solyc01g103290.2, Solyc01g104490.2, Solyc01g104530.2, Solyc01g104600.2, Solyc01g104610.1, Solyc01g105290.2, Solyc01g105380.1, Solyc01g105440.1, Solyc01g105520.2, Solyc01g105650.2, Solyc01g106020.2, Solyc01g106330.2, Solyc01g106870.2, Solyc01g107050.2, Solyc01g107580.2, Solyc01g107610.2, Solyc01g107630.2, Solyc01g107740.2, Solyc01g107750.2, Solyc01g107810.2, Solyc01g108220.2,
Solyc01g109070.2, Solyc01g109150.2, Solyc01g109370.2, Solyc01g109520.2, Solyc01g109920.2, Solyc01g110210.1, Solyc01g110230.1, Solyc01g110240.1, Solyc01g110250.1, Solyc01g110260.1, Solyc01g110530.2, Solyc01g110990.2, Solyc01g111060.2, Solyc01g111680.2, Solyc01g111890.2, Solyc01g112370.2, Solyc02g005190.1, Solyc02g005450.1, Solyc02g005500.1, Solyc02g014120.1, Solyc02g014460.2, Solyc02g021170.1, Solyc02g021790.1, Solyc02g030080.2, Solyc02g031830.1,
Solyc02g031890.1, Solyc02g032210.1, Solyc02g032230.1, Solyc02g037520.1, Solyc02g043840.1, Solyc02g049080.1, Solyc02g049090.1, Solyc02g049100.1, Solyc02g049110.1, Solyc02g050270.1, Solyc02g050300.1, Solyc02g055390.1, Solyc02g055430.1, Solyc02g060570.1, Solyc02g060580.1, Solyc02g060590.1, Solyc02g060600.1, Solyc02g061610.1, Solyc02g061640.1, Solyc02g061680.1, Solyc02g061720.1, Solyc02g061920.1, Solyc02g062020.2, Solyc02g062180.2, Solyc02g062710.1,
Solyc02g062810.2, Solyc02g062880.1, Solyc02g063040.2, Solyc02g063100.1, Solyc02g063110.1, Solyc02g063320.2, Solyc02g064650.2, Solyc02g064740.2, Solyc02g064750.2, Solyc02g065270.1, Solyc02g066800.1, Solyc02g067140.1, Solyc02g067520.2, Solyc02g067550.1, Solyc02g068030.1, Solyc02g068080.2, Solyc02g068590.2, Solyc02g069090.2, Solyc02g069160.2, Solyc02g069170.1, Solyc02g069270.2, Solyc02g069370.2, Solyc02g069570.2, Solyc02g070710.1, Solyc02g071230.1,
Solyc02g071720.2, Solyc02g071900.2, Solyc02g072100.2, Solyc02g074600.2, Solyc02g077100.2, Solyc02g077300.1, Solyc02g077310.2, Solyc02g077580.1, Solyc02g077930.1, Solyc02g077940.1, Solyc02g078060.1, Solyc02g078230.1, Solyc02g078480.2, Solyc02g078800.2, Solyc02g078890.1, Solyc02g079150.1, Solyc02g079730.2, Solyc02g080140.2, Solyc02g080950.1, Solyc02g081380.2, Solyc02g081720.2, Solyc02g082130.1, Solyc02g082240.1, Solyc02g082300.2, Solyc02g082330.1,
Solyc02g082340.2, Solyc02g082510.1, Solyc02g082970.1, Solyc02g083330.1, Solyc02g083360.1, Solyc02g083370.1, Solyc02g083690.2, Solyc02g083710.2, Solyc02g083780.1, Solyc02g083790.2, Solyc02g084350.2, Solyc02g084480.1, Solyc02g085820.2, Solyc02g085850.1, Solyc02g085860.2, Solyc02g085930.2, Solyc02g085960.1, Solyc02g086000.1, Solyc02g086020.1, Solyc02g086250.2, Solyc02g086280.2, Solyc02g086310.1, Solyc02g086390.1, Solyc02g086570.1, Solyc02g087600.2,
Solyc02g088020.1, Solyc02g088860.1, Solyc02g088890.1, Solyc02g089960.2, Solyc02g091640.2, Solyc02g091750.2, Solyc02g091900.2, Solyc02g092010.2, Solyc02g092090.1, Solyc02g092220.1, Solyc02g092390.2, Solyc02g092650.2, Solyc02g092780.1, Solyc02g092870.1, Solyc02g093260.1, Solyc02g094190.2, Solyc02g094430.2, Solyc02g094690.1, Solyc02g094810.1, Solyc02g094820.1, Solyc03g005070.1, Solyc03g005330.1, Solyc03g005620.2, Solyc03g005920.2, Solyc03g006340.2,
Solyc03g006850.2, Solyc03g006930.1, Solyc03g007230.2, Solyc03g007600.2, Solyc03g007920.2, Solyc03g013420.1, Solyc03g025740.2, Solyc03g031590.2, Solyc03g031680.2, Solyc03g032000.2, Solyc03g033250.1, Solyc03g033280.1, Solyc03g033290.1, Solyc03g033370.2, Solyc03g033540.2, Solyc03g033990.1, Solyc03g034080.2, Solyc03g044220.1, Solyc03g044330.1, Solyc03g044560.1, Solyc03g044870.1, Solyc03g046290.1, Solyc03g046350.2, Solyc03g051600.1, Solyc03g053050.1,
Solyc03g053130.2, Solyc03g058700.1, Solyc03g058810.1, Solyc03g058820.1, Solyc03g058840.1, Solyc03g058850.1, Solyc03g059130.1, Solyc03g059330.1, Solyc03g062650.2, Solyc03g063300.1, Solyc03g065090.1, Solyc03g065220.1, Solyc03g071500.1, Solyc03g071560.2, Solyc03g077940.1, Solyc03g078210.2, Solyc03g078250.1, Solyc03g078380.1, Solyc03g080040.1, Solyc03g081200.1, Solyc03g081330.1, Solyc03g082680.2, Solyc03g083540.2, Solyc03g083550.1, Solyc03g083560.1,
Solyc03g083640.1, Solyc03g083760.1, Solyc03g083940.1, Solyc03g083950.1, Solyc03g093200.2, Solyc03g093320.1, Solyc03g093590.1, Solyc03g094040.2, Solyc03g094050.2, Solyc03g095200.1, Solyc03g095780.1, Solyc03g095880.1, Solyc03g096580.1, Solyc03g096760.1, Solyc03g097280.2, Solyc03g097530.2, Solyc03g097540.1, Solyc03g097680.2, Solyc03g104790.1, Solyc03g110850.1, Solyc03g111220.1, Solyc03g111460.1, Solyc03g111470.1, Solyc03g112250.1, Solyc03g112410.1,
Solyc03g112440.1, Solyc03g112490.1, Solyc03g112690.1, Solyc03g113350.2, Solyc03g113740.2, Solyc03g113830.1, Solyc03g113920.2, Solyc03g114130.1, Solyc03g114420.1, Solyc03g114570.1, Solyc03g114590.2, Solyc03g114660.1, Solyc03g115130.2, Solyc03g115420.1, Solyc03g115940.2, Solyc03g116000.1, Solyc03g116040.2, Solyc03g116140.2, Solyc03g116220.1, Solyc03g116330.2, Solyc03g116430.1, Solyc03g116940.1, Solyc03g116970.1, Solyc03g117220.1, Solyc03g117360.2,
Solyc03g117770.2, Solyc03g117880.1, Solyc03g117930.2, Solyc03g118100.2, Solyc03g118610.2, Solyc03g118810.1, Solyc03g119420.2, Solyc03g119600.1, Solyc03g119790.2, Solyc03g120010.2, Solyc03g121700.2, Solyc03g123610.2, Solyc03g123700.2, Solyc03g123820.1, Solyc03g123850.2, Solyc03g123960.2, Solyc04g005590.2, Solyc04g007100.2, Solyc04g007130.1, Solyc04g007420.2, Solyc04g007910.2, Solyc04g008020.2, Solyc04g008300.1, Solyc04g008420.1, Solyc04g008550.2,
Solyc04g008680.2, Solyc04g008710.2, Solyc04g008850.1, Solyc04g008980.2, Solyc04g009170.1, Solyc04g009470.2, Solyc04g009480.1, Solyc04g009500.2, Solyc04g009580.2, Solyc04g009720.1, Solyc04g009870.1, Solyc04g009880.1, Solyc04g009980.2, Solyc04g010240.2, Solyc04g010290.2, Solyc04g011770.2, Solyc04g014230.1, Solyc04g014710.2, Solyc04g015030.2, Solyc04g015140.1, Solyc04g015500.2, Solyc04g016270.1, Solyc04g016410.2, Solyc04g016500.1, Solyc04g016570.1,
Solyc04g017590.1, Solyc04g017660.1, Solyc04g017990.1, Solyc04g018050.1, Solyc04g024770.1, Solyc04g024800.1, Solyc04g024810.1, Solyc04g024820.1, Solyc04g024960.1, Solyc04g025170.2, Solyc04g025310.1, Solyc04g026100.1, Solyc04g026290.1, Solyc04g026330.1, Solyc04g028450.1, Solyc04g028580.1, Solyc04g039630.1, Solyc04g040050.1, Solyc04g045490.1, Solyc04g045520.2, Solyc04g045620.2, Solyc04g047680.1, Solyc04g047880.1, Solyc04g048940.1, Solyc04g049590.1,
Solyc04g049700.1, Solyc04g049870.1, Solyc04g049900.1, Solyc04g050330.1, Solyc04g050340.1, Solyc04g050380.1, Solyc04g050400.1, Solyc04g050410.1, Solyc04g050430.1, Solyc04g050780.1, Solyc04g050860.1, Solyc04g051720.2, Solyc04g051760.1, Solyc04g052920.1, Solyc04g052930.1, Solyc04g054570.1, Solyc04g054830.2, Solyc04g055160.2, Solyc04g055220.1, Solyc04g056460.1, Solyc04g056480.1, Solyc04g057850.1, Solyc04g058130.2, Solyc04g063290.2, Solyc04g064570.2,
Solyc04g064800.2, Solyc04g064860.1, Solyc04g071210.1, Solyc04g071250.1, Solyc04g071440.2, Solyc04g072390.2, Solyc04g072480.2, Solyc04g072520.1, Solyc04g074150.1, Solyc04g074260.1, Solyc04g074280.1, Solyc04g074720.2, Solyc04g076120.2, Solyc04g076390.2, Solyc04g076510.2, Solyc04g076660.2, Solyc04g076900.1, Solyc04g076920.2, Solyc04g077130.1, Solyc04g078060.1, Solyc04g079060.2, Solyc04g079110.1, Solyc04g079860.1, Solyc04g080000.1, Solyc04g080280.2,
Solyc04g080470.2, Solyc04g081140.1, Solyc04g081480.1, Solyc04g082130.2, Solyc04g082470.1, Solyc04g082720.2, Solyc04g082980.1, Solyc05g005730.2, Solyc05g005760.2, Solyc05g005860.1, Solyc05g006030.2, Solyc05g006550.2, Solyc05g007310.1, Solyc05g007740.1, Solyc05g008010.2, Solyc05g008300.1, Solyc05g008410.1, Solyc05g008640.1, Solyc05g008680.1, Solyc05g009560.2, Solyc05g009910.2, Solyc05g010250.1, Solyc05g010350.2, Solyc05g010570.2, Solyc05g011820.1,
Solyc05g012360.2, Solyc05g012580.1, Solyc05g012750.1, Solyc05g013020.1, Solyc05g014160.2, Solyc05g014540.2, Solyc05g014580.2, Solyc05g014610.1, Solyc05g014620.1, Solyc05g015730.1, Solyc05g015900.2, Solyc05g015990.1, Solyc05g016000.1, Solyc05g016040.1, Solyc05g016100.1, Solyc05g016340.1, Solyc05g016370.1, Solyc05g017910.1, Solyc05g018060.1, Solyc05g018120.1, Solyc05g018330.1, Solyc05g018550.2, Solyc05g018580.1, Solyc05g018730.2, Solyc05g018770.1,
Solyc05g018800.1, Solyc05g021180.1, Solyc05g021350.1, Solyc05g021430.1, Solyc05g021460.1, Solyc05g023910.1, Solyc05g024280.1, Solyc05g024290.2, Solyc05g024470.1, Solyc05g025720.1, Solyc05g025760.1, Solyc05g025900.2, Solyc05g026280.1, Solyc05g026510.2, Solyc05g026560.2, Solyc05g041730.1, Solyc05g041740.1, Solyc05g042180.1, Solyc05g043190.2, Solyc05g044450.1, Solyc05g046080.1, Solyc05g046350.1, Solyc05g050370.1, Solyc05g050460.1, Solyc05g050480.1,
Solyc05g050490.2, Solyc05g050730.1, Solyc05g050920.2, Solyc05g052050.1, Solyc05g052090.1, Solyc05g052590.1, Solyc05g052920.2, Solyc05g053490.2, Solyc05g053810.2, Solyc05g054120.1, Solyc05g054520.2, Solyc05g054690.2, Solyc05g054810.2, Solyc05g054870.2, Solyc05g055700.2, Solyc05g055880.2, Solyc05g055920.2, Solyc05g055990.2, Solyc05g056150.2, Solyc05g056200.1, Solyc05g056350.2, Solyc05g056360.1, Solyc06g005000.2, Solyc06g005080.2, Solyc06g005540.1,
Solyc06g007430.1, Solyc06g007760.2, Solyc06g008310.2, Solyc06g009390.2, Solyc06g009440.1, Solyc06g009490.2, Solyc06g009710.2, Solyc06g010050.1, Solyc06g011590.1, Solyc06g016660.2, Solyc06g016680.1, Solyc06g019180.1, Solyc06g019200.2, Solyc06g024250.1, Solyc06g024280.1, Solyc06g024330.1, Solyc06g024340.1, Solyc06g024380.1, Solyc06g024390.1, Solyc06g024400.1, Solyc06g024410.1, Solyc06g025410.1, Solyc06g025420.1, Solyc06g030440.1, Solyc06g030630.1,
Solyc06g033780.1, Solyc06g033800.1, Solyc06g033810.1, Solyc06g034370.1, Solyc06g035670.1, Solyc06g035840.1, Solyc06g036010.1, Solyc06g036170.1, Solyc06g036380.1, Solyc06g036390.1, Solyc06g036650.1, Solyc06g042990.1, Solyc06g043270.1, Solyc06g043340.1, Solyc06g043350.1, Solyc06g048390.1, Solyc06g048450.2, Solyc06g048620.2, Solyc06g048720.1, Solyc06g048770.2, Solyc06g048800.1, Solyc06g048920.2, Solyc06g050460.1, Solyc06g050480.1, Solyc06g050680.1,
Solyc06g050720.2, Solyc06g050810.2, Solyc06g051050.1, Solyc06g051210.2, Solyc06g051230.2, Solyc06g051520.2, Solyc06g051590.1, Solyc06g051660.1, Solyc06g052090.1, Solyc06g052100.1, Solyc06g052120.2, Solyc06g052130.1, Solyc06g052140.1, Solyc06g053340.2, Solyc06g054150.1, Solyc06g054260.1, Solyc06g054370.1, Solyc06g054390.2, Solyc06g054630.1, Solyc06g059770.1, Solyc06g060380.2, Solyc06g060440.1, Solyc06g060450.2, Solyc06g060600.1, Solyc06g060650.1,
Solyc06g060780.2, Solyc06g061130.2, Solyc06g062680.1, Solyc06g062940.2, Solyc06g063050.2, Solyc06g063080.1, Solyc06g063220.2, Solyc06g064460.2, Solyc06g064890.2, Solyc06g065310.2, Solyc06g066100.2, Solyc06g066110.1, Solyc06g066300.1, Solyc06g067890.2, Solyc06g068000.1, Solyc06g068220.2, Solyc06g068410.2, Solyc06g068420.1, Solyc06g068430.2, Solyc06g068920.2, Solyc06g069250.1, Solyc06g069380.2, Solyc06g071160.2, Solyc06g071530.2, Solyc06g071630.1,
Solyc06g071670.1, Solyc06g071880.2, Solyc06g071950.1, Solyc06g072000.1, Solyc06g072040.1, Solyc06g072260.1, Solyc06g072610.2, Solyc06g072740.1, Solyc06g072990.1, Solyc06g073670.2, Solyc06g073910.2, Solyc06g073980.2, Solyc06g074160.1, Solyc06g074370.1, Solyc06g074400.2, Solyc06g074530.1, Solyc06g074640.1, Solyc06g074780.1, Solyc06g074800.1, Solyc06g074810.2, Solyc06g074890.1, Solyc06g074900.1, Solyc06g075120.1, Solyc06g075450.1, Solyc06g075790.2,
Solyc06g076040.2, Solyc06g076050.2, Solyc06g076810.1, Solyc06g076850.2, Solyc06g082100.2, Solyc06g082160.2, Solyc06g082370.2, Solyc06g082400.1, Solyc06g082670.2, Solyc06g082870.2, Solyc06g082900.2, Solyc06g082950.2, Solyc06g083140.2, Solyc06g083150.2, Solyc06g083920.2, Solyc06g083940.1, Solyc07g005170.1, Solyc07g005580.2, Solyc07g006100.2, Solyc07g006580.2, Solyc07g006630.2, Solyc07g006830.2, Solyc07g007130.1, Solyc07g007210.2, Solyc07g007590.1,
Solyc07g007690.2, Solyc07g007700.1, Solyc07g007850.2, Solyc07g008000.2, Solyc07g008650.2, Solyc07g008860.2, Solyc07g008880.2, Solyc07g008960.1, Solyc07g009130.2, Solyc07g009430.1, Solyc07g015800.1, Solyc07g015900.1, Solyc07g017280.1, Solyc07g017400.2, Solyc07g017590.1, Solyc07g018080.1, Solyc07g020780.1, Solyc07g020870.1, Solyc07g021060.1, Solyc07g021320.2, Solyc07g021680.1, Solyc07g025330.1, Solyc07g026600.1, Solyc07g032320.1, Solyc07g032500.1,
Solyc07g032600.1, Solyc07g041490.1, Solyc07g041680.1, Solyc07g041750.2, Solyc07g041920.2, Solyc07g042210.1, Solyc07g042270.2, Solyc07g042770.1, Solyc07g042780.1, Solyc07g044790.2, Solyc07g047720.2, Solyc07g049300.2, Solyc07g049390.1, Solyc07g049620.1, Solyc07g052710.1, Solyc07g052760.1, Solyc07g052940.2, Solyc07g054350.1, Solyc07g054550.1, Solyc07g054560.1, Solyc07g054630.2, Solyc07g055210.2, Solyc07g056470.2, Solyc07g061870.1, Solyc07g062080.2,
Solyc07g062200.1, Solyc07g063170.1, Solyc07g063920.2, Solyc07g064300.2, Solyc07g064350.1, Solyc07g064660.1, Solyc07g064700.2, Solyc07g065030.2, Solyc07g065280.2, Solyc07g065390.2, Solyc07g065480.2, Solyc07g065850.2, Solyc07g065880.2, Solyc07g066380.2, Solyc07g066550.2, Solyc08g005190.2, Solyc08g005210.2, Solyc08g005220.2, Solyc08g005300.1, Solyc08g005330.1, Solyc08g005420.2, Solyc08g005570.2, Solyc08g005690.1, Solyc08g006670.2, Solyc08g006700.2,
Solyc08g007380.2, Solyc08g007850.1, Solyc08g008450.1, Solyc08g013710.2, Solyc08g013780.1, Solyc08g013790.1, Solyc08g014160.2, Solyc08g015650.2, Solyc08g015700.1, Solyc08g015710.1, Solyc08g015720.1, Solyc08g015750.1, Solyc08g016790.1, Solyc08g022070.2, Solyc08g022200.1, Solyc08g023400.1, Solyc08g028660.1, Solyc08g029010.1, Solyc08g036420.1, Solyc08g036560.2, Solyc08g036570.1, Solyc08g036580.1, Solyc08g044520.1, Solyc08g044530.1, Solyc08g047890.1,
Solyc08g048010.1, Solyc08g048030.1, Solyc08g048090.1, Solyc08g048320.1, Solyc08g048460.2, Solyc08g053570.1, Solyc08g059760.2, Solyc08g061150.1, Solyc08g061410.1, Solyc08g061980.2, Solyc08g062000.1, Solyc08g062530.1, Solyc08g062540.1, Solyc08g062560.2, Solyc08g062980.1, Solyc08g065280.1, Solyc08g065290.1, Solyc08g065960.1, Solyc08g065990.2, Solyc08g066530.2, Solyc08g066620.2, Solyc08g066830.1, Solyc08g067280.1, Solyc08g067460.1, Solyc08g067530.1,
Solyc08g067540.1, Solyc08g067650.1, Solyc08g067660.2, Solyc08g067710.1, Solyc08g068450.1, Solyc08g068540.2, Solyc08g074290.2, Solyc08g074330.1, Solyc08g074380.1, Solyc08g074770.1, Solyc08g074790.2, Solyc08g075090.2, Solyc08g075110.1, Solyc08g075780.2, Solyc08g075980.1, Solyc08g076690.1, Solyc08g076810.2, Solyc08g077350.2, Solyc08g077400.1, Solyc08g077750.2, Solyc08g078150.1, Solyc08g078310.2, Solyc08g078440.2, Solyc08g078630.2, Solyc08g079040.1,
Solyc08g080000.2, Solyc08g080360.2, Solyc08g080600.1, Solyc08g080610.1, Solyc08g080850.2, Solyc08g080900.2, Solyc08g081020.1, Solyc08g081040.2, Solyc08g081170.2, Solyc08g081310.2, Solyc08g081990.2, Solyc08g082000.2, Solyc08g082350.2, Solyc08g082410.2, Solyc08g082650.2, Solyc08g082670.2, Solyc09g005450.1, Solyc09g005760.2, Solyc09g005870.1, Solyc09g005920.2, Solyc09g007090.2, Solyc09g007540.2, Solyc09g007700.2, Solyc09g007950.1, Solyc09g008210.1,
Solyc09g008230.2, Solyc09g008300.2, Solyc09g008980.1, Solyc09g009410.2, Solyc09g009990.2, Solyc09g010240.1, Solyc09g010340.1, Solyc09g010450.1, Solyc09g010520.2, Solyc09g010870.2, Solyc09g011030.2, Solyc09g011340.2, Solyc09g011350.1, Solyc09g014370.2, Solyc09g014520.2, Solyc09g014600.1, Solyc09g015060.1, Solyc09g018000.1, Solyc09g018100.1, Solyc09g018300.1, Solyc09g018320.1, Solyc09g018330.1, Solyc09g018370.2, Solyc09g018470.1, Solyc09g018660.1,
Solyc09g020030.1, Solyc09g020130.2, Solyc09g025310.2, Solyc09g030430.1, Solyc09g030440.1, Solyc09g031670.1, Solyc09g031940.1, Solyc09g037160.1, Solyc09g038190.1, Solyc09g042420.1, Solyc09g042500.1, Solyc09g042600.1, Solyc09g047850.1, Solyc09g050050.1, Solyc09g055210.1, Solyc09g055390.1, Solyc09g055410.1, Solyc09g055510.1, Solyc09g055520.1, Solyc09g056120.1, Solyc09g056440.1, Solyc09g057750.1, Solyc09g057890.1, Solyc09g058960.1, Solyc09g059020.2,
Solyc09g059340.1, Solyc09g059420.1, Solyc09g059670.2, Solyc09g060120.1, Solyc09g060180.1, Solyc09g060210.1, Solyc09g061350.1, Solyc09g061510.1, Solyc09g061720.2, Solyc09g062970.1, Solyc09g063060.2, Solyc09g064230.1, Solyc09g064260.1, Solyc09g064420.2, Solyc09g064510.2, Solyc09g064860.2, Solyc09g065180.2, Solyc09g065320.1, Solyc09g065970.1, Solyc09g066120.2, Solyc09g072540.1, Solyc09g072550.1, Solyc09g072770.1, Solyc09g072890.1, Solyc09g072940.1,
Solyc09g074070.1, Solyc09g074100.2, Solyc09g074340.2, Solyc09g074600.1, Solyc09g075220.1, Solyc09g075230.1, Solyc09g075290.2, Solyc09g075770.1, Solyc09g082870.1, Solyc09g083090.2, Solyc09g083320.1, Solyc09g083370.2, Solyc09g084480.2, Solyc09g090760.2, Solyc09g090830.2, Solyc09g090940.2, Solyc09g091150.2, Solyc09g091230.2, Solyc09g092100.2, Solyc09g092230.2, Solyc09g092720.2, Solyc09g097790.1, Solyc09g098340.2, Solyc09g098350.2, Solyc10g005230.2,
Solyc10g005970.1, Solyc10g006210.1, Solyc10g006330.2, Solyc10g006470.2, Solyc10g006950.1, Solyc10g007070.2, Solyc10g007160.1, Solyc10g007170.1, Solyc10g007370.1, Solyc10g007380.1, Solyc10g007510.1, Solyc10g007680.2, Solyc10g007700.2, Solyc10g008100.2, Solyc10g008370.2, Solyc10g008380.2, Solyc10g008650.1, Solyc10g008660.1, Solyc10g009100.1, Solyc10g009120.1, Solyc10g009170.1, Solyc10g011740.2, Solyc10g011990.1, Solyc10g012000.1, Solyc10g012010.1,
Solyc10g012020.1, Solyc10g017540.2, Solyc10g018090.1, Solyc10g018100.1, Solyc10g018280.1, Solyc10g018290.1, Solyc10g018510.1, Solyc10g018600.1, Solyc10g018770.1, Solyc10g024470.1, Solyc10g033570.1, Solyc10g036600.1, Solyc10g036610.1, Solyc10g036750.1, Solyc10g036760.1, Solyc10g038070.1, Solyc10g039250.1, Solyc10g039260.1, Solyc10g044480.1, Solyc10g044530.1, Solyc10g044580.1, Solyc10g044950.1, Solyc10g044960.1, Solyc10g044980.1, Solyc10g045360.1,
Solyc10g045420.1, Solyc10g046880.1, Solyc10g046980.1, Solyc10g047640.1, Solyc10g047650.1, Solyc10g049570.1, Solyc10g049970.1, Solyc10g050140.1, Solyc10g050370.1, Solyc10g050640.1, Solyc10g050670.1, Solyc10g050920.1, Solyc10g050930.1, Solyc10g052410.1, Solyc10g054090.1, Solyc10g054180.1, Solyc10g054600.1, Solyc10g054890.1, Solyc10g055210.1, Solyc10g055330.1, Solyc10g055580.1, Solyc10g055610.1, Solyc10g062010.1, Solyc10g062120.1, Solyc10g074430.1,
Solyc10g074650.1, Solyc10g074680.1, Solyc10g074810.1, Solyc10g074900.1, Solyc10g075080.1, Solyc10g076250.1, Solyc10g076340.1, Solyc10g076510.1, Solyc10g076670.1, Solyc10g076730.1, Solyc10g076810.1, Solyc10g078240.1, Solyc10g078280.2, Solyc10g078620.1, Solyc10g078640.1, Solyc10g078730.1, Solyc10g078950.1, Solyc10g079000.1, Solyc10g079290.1, Solyc10g079880.1, Solyc10g080020.1, Solyc10g081000.1, Solyc10g081400.1, Solyc10g081790.1, Solyc10g083540.1,
Solyc10g083640.1, Solyc10g083800.1, Solyc10g084590.2, Solyc10g084700.1, Solyc10g085250.1, Solyc10g085420.1, Solyc10g085440.1, Solyc10g085450.1, Solyc10g085490.1, Solyc10g085610.1, Solyc10g085930.1, Solyc10g086240.1, Solyc10g086430.1, Solyc11g005040.1, Solyc11g005210.1, Solyc11g005290.1, Solyc11g005300.1, Solyc11g005310.1, Solyc11g005380.1, Solyc11g005580.1, Solyc11g005900.1, Solyc11g005930.1, Solyc11g005970.1, Solyc11g006090.1, Solyc11g006140.1,
Solyc11g006220.1, Solyc11g006340.1, Solyc11g006520.1, Solyc11g006930.1, Solyc11g007130.1, Solyc11g007360.1, Solyc11g007930.1, Solyc11g008450.1, Solyc11g008510.1, Solyc11g008560.1, Solyc11g008710.1, Solyc11g008940.1, Solyc11g009090.1, Solyc11g010440.1, Solyc11g011160.1, Solyc11g011610.1, Solyc11g011620.1, Solyc11g011970.1, Solyc11g011980.1, Solyc11g012400.1, Solyc11g012700.1, Solyc11g013060.1, Solyc11g013270.1, Solyc11g013400.1, Solyc11g013640.1,
Solyc11g013790.1, Solyc11g017260.1, Solyc11g018500.1, Solyc11g019970.1, Solyc11g020120.1, Solyc11g020440.1, Solyc11g020560.1, Solyc11g020690.1, Solyc11g020960.1, Solyc11g020980.1, Solyc11g021340.1, Solyc11g022460.1, Solyc11g022600.1, Solyc11g027640.1, Solyc11g027660.1, Solyc11g027700.1, Solyc11g027730.1, Solyc11g027760.1, Solyc11g028180.1, Solyc11g028210.1, Solyc11g028250.1, Solyc11g030410.1, Solyc11g030420.1, Solyc11g030490.1, Solyc11g030500.1,
Solyc11g030580.1, Solyc11g030640.1, Solyc11g030720.1, Solyc11g032110.1, Solyc11g033260.1, Solyc11g033280.1, Solyc11g042990.1, Solyc11g044390.1, Solyc11g044400.1, Solyc11g045120.1, Solyc11g045430.1, Solyc11g045510.1, Solyc11g050700.1, Solyc11g050800.1, Solyc11g050940.1, Solyc11g051220.1, Solyc11g056500.1, Solyc11g056550.1, Solyc11g056560.1, Solyc11g056610.1, Solyc11g062030.1, Solyc11g062330.1, Solyc11g062440.1, Solyc11g064800.1, Solyc11g065160.1,
Solyc11g065220.1, Solyc11g065250.1, Solyc11g065490.1, Solyc11g065570.1, Solyc11g065620.1, Solyc11g065860.1, Solyc11g066060.1, Solyc11g066490.1, Solyc11g066530.1, Solyc11g066620.1, Solyc11g066780.1, Solyc11g066850.1, Solyc11g068350.1, Solyc11g068670.1, Solyc11g069030.1, Solyc11g069290.1, Solyc11g069340.1, Solyc11g069390.1, Solyc11g069400.1, Solyc11g069410.1, Solyc11g069570.1, Solyc11g069600.1, Solyc11g070180.1, Solyc11g071370.1, Solyc11g071730.1,
Solyc11g071920.1, Solyc11g072070.1, Solyc11g072110.1, Solyc11g072230.1, Solyc11g072740.1, Solyc12g005320.1, Solyc12g005390.1, Solyc12g005420.1, Solyc12g005810.1, Solyc12g005830.1, Solyc12g005900.1, Solyc12g006270.1, Solyc12g007180.1, Solyc12g007280.1, Solyc12g008440.1, Solyc12g008600.1, Solyc12g008660.1, Solyc12g008690.1, Solyc12g008870.1, Solyc12g008990.1, Solyc12g009010.1, Solyc12g009170.1, Solyc12g009450.1, Solyc12g010240.1, Solyc12g010310.1,
Solyc12g010370.1, Solyc12g010760.1, Solyc12g011180.1, Solyc12g011190.1, Solyc12g011380.1, Solyc12g013560.1, Solyc12g014110.1, Solyc12g014260.1, Solyc12g014280.1, Solyc12g015760.1, Solyc12g015930.1, Solyc12g016190.1, Solyc12g016200.1, Solyc12g017670.1, Solyc12g017690.1, Solyc12g017700.1, Solyc12g019010.1, Solyc12g019480.1, Solyc12g019730.1, Solyc12g026420.1, Solyc12g026470.1, Solyc12g033110.1, Solyc12g033120.1, Solyc12g035170.1, Solyc12g035220.1,
Solyc12g035380.1, Solyc12g036850.1, Solyc12g038220.1, Solyc12g038360.1, Solyc12g038400.1, Solyc12g038860.1, Solyc12g040840.1, Solyc12g042110.1, Solyc12g042940.1, Solyc12g042980.1, Solyc12g043020.1, Solyc12g043100.1, Solyc12g044370.1, Solyc12g049060.1, Solyc12g049220.1, Solyc12g049450.1, Solyc12g049540.1, Solyc12g055760.1, Solyc12g055870.1, Solyc12g057130.1, Solyc12g062200.1, Solyc12g062290.1, Solyc12g062500.1, Solyc12g062660.1, Solyc12g062940.1,
Solyc12g062980.1, Solyc12g076320.1, Solyc12g077380.1, Solyc12g077490.1, Solyc12g077610.1, Solyc12g088020.1, Solyc12g088140.1, Solyc12g088810.1, Solyc12g088960.1, Solyc12g089100.1, Solyc12g094390.1, Solyc12g094490.1, Solyc12g094540.1, Solyc12g094580.1, Solyc12g094630.1, Solyc12g094690.1, Solyc12g095790.1, Solyc12g095880.1, Solyc12g095920.1, Solyc12g095980.1, Solyc12g096070.1, Solyc12g096120.1, Solyc12g096160.1, Solyc12g096430.1, Solyc12g096490.1,
Solyc12g096580.1, Solyc12g096700.1, Solyc12g098280.1, Solyc12g098300.1, Solyc12g098800.1, Solyc12g098830.1, Solyc12g098850.1, Solyc12g098950.1, Solyc12g098990.1, Solyc12g099330.1, Solyc12g099350.1, Solyc12g099360.1, Solyc12g099460.1, Solyc12g099650.1, sos1, SRG2, ST4.1, sumo, TCP19, TCP20, THOM1, Ty-6, VPE5, Xpo1

Regulon: Solyc07g054220.1 targets
